Threonine and Lysine Metabolism in Haemophilus somnus 2336
Subsystem of EMBL GEMs Haemophilus somnus 2336, a genome-scale metabolic model of Haemophilus somnus 2336. It holds 13 reactions and 10 genes.
The model file names no subsystems; reactions are grouped by the subsystem or pathway that their identifiers have in BiGG, VMH, KEGG or MetaCyc, so a group may be only a fragment of its pathway.

- L-Aspartate + ATP <=> 4-Phospho-L-aspartate + ADP in the cytosol. Aspartate kinase (EC 2.7.2.4), encoded by thrA [WP_012341208_1].
- L-Aspartate 4-semialdehyde + NADP+ + Phosphate <=> 4-Phospho-L-aspartate + H+ + NADPH in the cytosol. Aspartate-semialdehyde dehydrogenase (EC 1.2.1.11), encoded by asd [WP_012341310_1].
- L-Allo-threonine + NADP+ <=> L-2-Amino-3-oxobutanoate + H+ + NADPH in the cytosol. L-allo-threonine dehydrogenase (EC 1.1.1.381), no gene assigned.
- L-Homoserine + NADP+ <=> L-Aspartate 4-semialdehyde + H+ + NADPH in the cytosol. Homoserine dehydrogenase (NADPH) (EC 1.1.1.3), encoded by thrA [WP_012341208_1].
- L-Aspartate 4-semialdehyde + Pyruvate => 2,3-Dihydrodipicolinate + H+ + 2 H2O in the cytosol. Dihydrodipicolinate synthase, encoded by dapA [WP_012340884_1].
- 2,3-Dihydrodipicolinate + H+ + NADPH => NADP+ + 2,3,4,5-Tetrahydrodipicolinate in the cytosol. Dihydrodipicolinate reductase (NADPH) (EC 1.3.1.26), encoded by dapB [WP_012340462_1].
- H2O + Succinyl-CoA + 2,3,4,5-Tetrahydrodipicolinate => CoA + N-Succinyl-2-L-amino-6-oxoheptanedioate in the cytosol. Tetrahydrodipicolinate succinylase (EC 2.3.1.117), encoded by dapD [WP_011608938_1].
- 2-Oxoglutarate + N-Succinyl-LL-2,6-diaminoheptanedioate <=> L-Glutamate + N-Succinyl-2-L-amino-6-oxoheptanedioate in the cytosol. Succinyldiaminopimelate transaminase (EC 2.6.1.17), no gene assigned.
- ATP + L-Homoserine => ADP + H+ + O-Phospho-L-homoserine in the cytosol. Homoserine kinase (EC 2.7.1.39), encoded by thrB [WP_012341209_1].
- H2O + O-Phospho-L-homoserine => Phosphate + L-Threonine in the cytosol. Threonine synthase (EC 4.2.3.1), encoded by thrC [WP_012341210_1].
- H2O + N-Succinyl-LL-2,6-diaminoheptanedioate => LL-2,6-Diaminoheptanedioate + Succinate in the cytosol. Succinyl-diaminopimelate desuccinylase (EC 3.5.1.18), encoded by dapE [WP_012341734_1].
- LL-2,6-Diaminoheptanedioate <=> Meso-2,6-Diaminoheptanedioate in the cytosol. Diaminopimelate epimerase (EC 5.1.1.7), encoded by dapF [WP_012341248_1].
- Meso-2,6-Diaminoheptanedioate + H+ => CO2 + L-Lysine in the cytosol. Diaminopimelate decarboxylase (EC 4.1.1.20), encoded by lysA [WP_012340955_1].